Organism: Carica papaya
Source: PapayaCyc enzyme list, placed on PMN pathways by enzyme name (computationally predicted pathway/genome database)

Steps:
1. CO2 + H2O <=> hydrogen carbonate + H+ (EC 4.2.1.1)
   enzyme: carbonic anhydrase, encoded by EVM.TU.SUPERCONTIG_21.6, EVM.TU.SUPERCONTIG_215.11, EVM.TU.SUPERCONTIG_311.11, EVM.TU.SUPERCONTIG_311.9, EVM.TU.SUPERCONTIG_42.13, EVM.TU.SUPERCONTIG_5.13, EVM.TU.SUPERCONTIG_92.97, EVM.TU.SUPERCONTIG_69.45, EVM.TU.SUPERCONTIG_770.2, EVM.TU.SUPERCONTIG_770.3, EVM.TU.SUPERCONTIG_182.21, EVM.TU.SUPERCONTIG_182.22, EVM.TU.SUPERCONTIG_182.23
2. phosphoenolpyruvate + hydrogen carbonate => phosphate + oxaloacetate (EC 4.1.1.31)
   enzyme: phosphoenolpyruvate carboxylase, encoded by EVM.TU.SUPERCONTIG_97.104, EVM.TU.SUPERCONTIG_52.175, EVM.TU.SUPERCONTIG_1.236, EVM.TU.SUPERCONTIG_1.237

Genes (17): EVM.TU.SUPERCONTIG_21.6, EVM.TU.SUPERCONTIG_215.11, EVM.TU.SUPERCONTIG_311.11, EVM.TU.SUPERCONTIG_311.9, EVM.TU.SUPERCONTIG_42.13, EVM.TU.SUPERCONTIG_5.13, EVM.TU.SUPERCONTIG_92.97, EVM.TU.SUPERCONTIG_69.45, EVM.TU.SUPERCONTIG_770.2, EVM.TU.SUPERCONTIG_770.3, EVM.TU.SUPERCONTIG_182.21, EVM.TU.SUPERCONTIG_182.22, EVM.TU.SUPERCONTIG_182.23, EVM.TU.SUPERCONTIG_97.104, EVM.TU.SUPERCONTIG_52.175, EVM.TU.SUPERCONTIG_1.236, EVM.TU.SUPERCONTIG_1.237

Pathway name: CO2 fixation into oxaloacetate (anaplerotic)

Identifier: PWYQT-4429
Synonyms: CO2 fixation into oxaloacetic acid (anaplerotic)
Pathway class: CO2 Fixation
Evidence in the reference record: experimental
References: PMID 12913167

Summary (from the reference record of this pathway):
This anapleurotic pathway replenishes the intermediates of the TCA cycle II (plants and fungi). Whereas in the leaves of C4 and CAM plants, the phosphoenolpyruvate carboxylase catalyzes the primary fixation of atmospheric CO2, in most non-photosynthetic tissues and in the leaves of C3 plants, it is the major anapleurotic enzyme for the replenishement of intermediates of the TCA cycle via oxaloacetate. A number of genes have been identified in Arabidopsis thaliana that are predicted to encore phosphoenolpyruvate carboxylases [PMID 16283377]. However, to date, none of their gene products have been confirmed to catalyze the predicted activity.
